# Cell wall organisation > hemicellulose > xyloglucan > biosynthesis > 1,2-alpha-fucosyltransferase (FUT)

Organism: Eragrostis curvula
Source: MapMan bin assignment (PLAZA 5.0)

Genes assigned to this bin (29):
EJB05_20147, EJB05_20149, EJB05_20160, EJB05_20161, EJB05_20162, EJB05_24319, EJB05_24320, EJB05_27823, EJB05_37785, EJB05_43317, EJB05_44554, EJB05_45468, EJB05_45711, EJB05_45712, EJB05_45714, EJB05_45720, EJB05_45721, EJB05_45722, EJB05_45723, EJB05_45724, EJB05_45725, EJB05_45753, EJB05_54063, EJB05_54064, EJB05_54065,
EJB05_54066, EJB05_54067, EJB05_54069, EJB05_55360

Identifier: 21.2.1.1.4
Parent bin: Cell wall organisation > hemicellulose > xyloglucan > biosynthesis
